# Cytoskeleton organisation > actin and tubulin folding > CCT chaperonin folding complex > subunit theta (CCT8)

Organism: Setaria italica
Source: MapMan bin assignment (PLAZA 5.0)

Genes assigned to this bin (1):
- Seita.8G160500

Identifier: 20.3.1.8
Parent bin: Cytoskeleton organisation > actin and tubulin folding > CCT chaperonin folding complex
